Target: Stk33
Organism: Mus musculus (translated from human by orthology)
Identifier: Q924X7
Protein name: Serine/threonine-protein kinase 33

Regulation collected from pathway and interaction resources:
1. Stk33 (Serine/threonine-protein kinase 33) activates Stk33 [PhosphoSite, SIGNOR; PMID 31537781, 18811945]